Leading strand synthesis

Organism: Panicum hallii ("FIL2")
Source: Plant Reactome R-PHA-9675815

Inferred computationally, by protein orthology, from the curated rice pathway; names of forms and residue numbers follow that pathway's proteins.

Parent pathway: DNA strand Elongation

Steps in order:

Reaction 1: Binding of RFC
Equation: RNA primer:origin duplex:DNA primer + RFC heteropentamer → RFC heteropentamer:RNA primer:DNA primer:origin duplex
Location: nucleoplasm
Where:
  RNA primer:origin duplex:DNA primer = complex of DNA primer, RNA primer:origin duplex:DNA polymerase alpha:primase complex
  RNA primer:origin duplex:DNA polymerase alpha:primase complex = complex of RNA primer, origin of replication, DNA polymerase alpha:primase
  DNA polymerase alpha:primase = complex of GQ55_5G077800, Homologues of POLA2, GQ55_7G114300, Ghost homologue of POLA4
  Homologues of POLA2 = any of GQ55_3G064700, GQ55_2G374400
  RFC heteropentamer = complex of GQ55_8G208700, GQ55_3G045200, GQ55_1G409100, GQ55_7G250200, GQ55_9G055300
  RFC heteropentamer:RNA primer:DNA primer:origin duplex = complex of RFC heteropentamer, RNA primer:origin duplex:DNA primer
Follows, from another pathway: Synthesis of 20 nucelotide primer at origin (in DNA replication Initiation)
Next: step 2

Reaction 2: Formation of sliding clamp
Equation: RFC heteropentamer:RNA primer:DNA primer:origin duplex + PCNA homotrimer + ATP → ADP + RFC heteropentamer:RNA primer:DNA primer:origin duplex:PCNA homotrimer
Location: nucleoplasm
Where:
  PCNA homotrimer = complex of 3 GQ55_1G427900
  RFC heteropentamer:RNA primer:DNA primer:origin duplex:PCNA homotrimer = complex of RFC heteropentamer, RNA primer:origin duplex:DNA primer, PCNA homotrimer
Next: step 3

Reaction 3: Dissociation of RFC after sliding clamp formation
Equation: RFC heteropentamer:RNA primer:DNA primer:origin duplex:PCNA homotrimer → RFC heteropentamer + RNA primer:DNA primer:origin duplex:PCNA homotrimer
Location: nucleoplasm
Where:
  RNA primer:DNA primer:origin duplex:PCNA homotrimer = complex of RNA primer:origin duplex:DNA primer, PCNA homotrimer
Next: step 4

Reaction 4: Formation of Processive complex
Equation: RNA primer:DNA primer:origin duplex:PCNA homotrimer + DNA polymerase delta tetramer → Processive complex
Location: nucleoplasm
Where:
  DNA polymerase delta tetramer = complex of GQ55_8G053400, GQ55_9G630300, GQ55_5G520000, Ghost homologue of POLD4
  Processive complex = complex of DNA polymerase delta tetramer, RNA primer:DNA primer:origin duplex:PCNA homotrimer
Leads on, in another pathway, to: Formation of Okazaki fragments (in Lagging strand synthesis)

Participating genes (13): GQ55_1G409100, GQ55_1G427900, GQ55_2G374400, GQ55_3G045200, GQ55_3G064700, GQ55_5G077800, GQ55_5G520000, GQ55_7G114300, GQ55_7G250200, GQ55_8G053400, GQ55_8G208700, GQ55_9G055300, GQ55_9G630300